Organism: Salmonella enterica subsp. enterica serovar Typhi. Proteins placed by automatic annotation (unreviewed entries).

Member: UDP-N-acetylmuramate L-alanyl-gamma-D-glutamyl-meso-2,6-diaminoheptanedioate ligase (EC 6.3.2.45). Genes: mpl (t4470, Q8Z145)
  UDP-N-acetyl-alpha-D-muramate + L-alanyl-gamma-D-glutamyl-meso-2,6-diaminopimelate + ATP = UDP-N-acetyl-alpha-D-muramoyl-L-alanyl-gamma-D-glutamyl-meso-2,6-diaminopimelate + ADP + phosphate + H(+) [RHEA:29563]

Pathway: peptidoglycan recycling (cell wall biogenesis) in Salmonella enterica subsp. enterica serovar Typhi.
